Lipid IV(A) biosynthesis in Acidocella aminolytica 101 = DSM 11237

Class: Glycolipid biosynthesis. Proteins placed by automatic annotation (unreviewed entries).

Sub-pathway: lipid IV(A) from (3R)-3-hydroxytetradecanoyl-[acyl-carrier-protein] and UDP-N-acetyl-alpha-D-glucosamine
Step 1 of 6: acyl-[acyl-carrier-protein]--UDP-N-acetylglucosamine O-acyltransferase (EC 2.3.1.129). Genes: lpxA (Aam_011_055, A0A0D6PDI7)
  a (3R)-hydroxyacyl-[ACP] + UDP-N-acetyl-alpha-D-glucosamine = a UDP-3-O-[(3R)-3-hydroxyacyl]-N-acetyl-alpha-D-glucosamine + holo-[ACP] [RHEA:67812]
Step 2 of 6: UDP-3-O-acyl-N-acetylglucosamine deacetylase (EC 3.5.1.108). Genes: lpxC (Aam_018_016, A0A0D6PC14)
  a UDP-3-O-[(3R)-3-hydroxyacyl]-N-acetyl-alpha-D-glucosamine + H2O = a UDP-3-O-[(3R)-3-hydroxyacyl]-alpha-D-glucosamine + acetate [RHEA:67816]
Step 6 of 6: tetraacyldisaccharide 4'-kinase (EC 2.7.1.130). Genes: lpxK (Aam_118_002, A0A0D6PJ41)
  a lipid A disaccharide + ATP = a lipid IVA + ADP + H(+) [RHEA:67840]
